One subsystem of 2804917.10 (emmamglass/ProbioticsAndWomensHealth), a genome-scale metabolic model of Corynebacterium pseudokroppenstedtii: 13 reactions and 16 genes.
The model file names no subsystems; reactions are grouped by the subsystem or pathway that their identifiers have in BiGG, VMH, KEGG or MetaCyc, so a group may be only a fragment of its pathway.
The model names genes by KEGG entries, such as cxe:FOB82_02240. These are probably homologs, not this organism's own genes.

1. (S)-3-Hydroxyisobutyryl-CoA hydro-lyase, EC 4.2.1.17
   Methacrylyl-CoA + H2O ⇌ (S)-3-Hydroxyisobutyryl-CoA  (cytosol)
   Genes: cxe:FOB82_02240 or ckp:ckrop_0451 or ckp:ckrop_0257 or dex:HWD60_13890 or crd:CRES_0096

2. Unsaturated Acyl-Coa Hydratase, EC 4.2.1.17
   2-methyl-3-hydroxy-butyryl-CoA ⇌ Tiglyl-CoA + H2O  (cytosol)
   Genes: cxe:FOB82_02240 or ckp:ckrop_0451 or ckp:ckrop_0257 or dex:HWD60_13890 or crd:CRES_0096

3. 3-Hydroxy-2-methylpropanoate:NAD+ oxidoreductase, EC 1.1.1.31, 1.1.1.35
   (2R)-3-hydroxy-2-methylpropanoate + NAD ⇌ (2S)-2-methyl-3-oxopropanoate + NADH + H+  (cytosol)
   Genes: blut:EW640_11700 or ckp:ckrop_0257

4. Isovaleryl-Coa Dehydrogenase, EC 1.3.8.4, 1.3.99.10, 1.3.99.3
   Isovaleryl-CoA + FAD ⇌ FADH2 + Dimethylacryloyl-CoA  (cytosol)
   Genes: mvq:MYVA_4007 or rrs:RoseRS_2972 or ckp:ckrop_1641

5. Enoyl-Coa Hydratase, 3-Hydroxyisovaleryl-Coa Forming, EC 4.2.1.17
   Dimethylacryloyl-CoA + H2O ⇌ 3-Hydroxyisovaleryl-CoA  (cytosol)
   Genes: cxe:FOB82_02240 or ckp:ckrop_0451 or ckp:ckrop_0257 or dex:HWD60_13890 or crd:CRES_0096

6. (R)-Methylmalonyl-Coa Coa-Carbonylmutase, EC 5.4.99.2
   L-methylmalonyl-CoA ⇌ Succinyl-CoA  (cytosol)
   Genes: ckp:ckrop_0928 or ckp:ckrop_0929

7. Methylmalonyl-Coa Epimerase, EC 5.1.99.1
   L-methylmalonyl-CoA ⇌ D-methylmalonyl-CoA  (cytosol)
   Genes: ckp:ckrop_1271

8. (S)-Methylmalonate semialdehyde:NAD+ oxidoreductase, EC 1.2.1.3
   3-Oxo-2-methylpropanoate + H2O + NAD ⇌ Methylmalonate + NADH + 2 H+  (cytosol)
   Genes: sld:T261_0279

9. Propionyl-Coa Carboxylase, EC 6.4.1.3
   ATP + Propionyl-CoA + H2CO3 → ADP + Phosphate + H+ + D-methylmalonyl-CoA  (cytosol)
   Genes: ckp:ckrop_1529 or ckp:ckrop_1542

10. (2S,3S)-3-hydroxy-2-methylbutanoyl-CoA:NAD+ oxidoreductase, EC 1.1.1.178, 1.1.1.35
   NAD + 2-methyl-3-hydroxy-butyryl-CoA ⇌ 2-Methylacetoacetyl-CoA + NADH + H+  (cytosol)
   Genes: ckp:ckrop_0257

11. Valine Transaminase, EC 2.6.1.42, 2.6.1.6
   2-Oxoglutarate + L-Valine ⇌ L-Glutamate + 3-Methyl-2-oxobutanoate  (cytosol)
   Genes: ckp:ckrop_0701

12. Isoleucine Transaminase, EC 2.6.1.42
   L-Isoleucine + 2-Oxoglutarate ⇌ L-Glutamate + 3MOP  (cytosol)
   Genes: ckp:ckrop_0701

13. BRANCHED-CHAINAMINOTRANSFERLEU-RXN, EC 2.6.1.42, 2.6.1.6, 2.6.1.67
   L-Leucine + 2-Oxoglutarate ⇌ 4MOP + L-Glutamate  (cytosol)
   Genes: ckp:ckrop_0701

Subsystem: Valine, leucine and isoleucine degradation